EMBL GEMs Chryseobacterium frigidisoli DSM 26000: Sulfur metabolism
Organism: Chryseobacterium frigidisoli DSM 26000
4 reactions and 2 genes.
The model file names no subsystems; reactions are grouped by the subsystem or pathway that their identifiers have in BiGG, VMH, KEGG or MetaCyc, so a group may be only a fragment of its pathway.

1. Adenosine 5'-phosphosulfate reductase;, EC 1.8.4.10
   Adenosine 5'-phosphosulfate + Reduced thioredoxin -> AMP + 2 H+ + Sulfite + Oxidized thioredoxin  (cytosol)
   Genes: WP_090078608.1

2. FMNH2 dependent monooxygenase
   Reduced FMN + O2 + Taurine -> Aminoacetaldehyde + FMN + H+ + H2O + Sulfite  (cytosol)

3. Aminoacetaldehyde oxidation
   Aminoacetaldehyde + H2O + NAD+ -> Glycine + 2 H+ + NADH  (cytosol)
   Genes: WP_090079181.1

4. Sulfite reductase (menaquinol) periplasmic
   3 Menaquinol 8 [cytosol] + 2 H+ [periplasm] + Sulfite [periplasm] -> 3 Menaquinone 8 [cytosol] + 3 H2O [periplasm] + Hydrogen sulfide [periplasm]